MapMan bin: Protein biosynthesis > organelle machinery > plastidial ribosome biogenesis > small ribosomal subunit proteome > component cS23
Species: Oryza sativa Japonica Group
Database: MapMan bin assignment (MapMan store resource 541)
Identifier: 17.6.2.3.23
Parent bin: Protein biosynthesis > organelle machinery > plastidial ribosome biogenesis > small ribosomal subunit proteome

Genes assigned to this bin (1):
- LOC4336056 (small ribosomal subunit protein cS23)
